A KEGG organism pathway
Organism: Carlito syrichta (Philippine tarsier) (Eukaryotes > Animals > Mammals > Primates)
Projected from a reference pathway through KEGG orthologs, so not all of it need apply to this organism.

Interactions and regulation (reference wiring, genes placed by orthology):
Key: -> activation, -| inhibition, => induced expression, =| repressed expression, --- binding, -+- dissociation, ..> indirect effect, -/- lost interaction, ... state change.
GNA13 -> ARHGEF1/ARHGEF12
ARHGEF1/ARHGEF12 -> RHOA/103253660 [RHOA]
RHOA/103253660 [RHOA] -> ROCK1/ROCK2
ROCK1/ROCK2 -> PPP1CA group (PPP1CA, PPP1CB, PPP1CC, PPP1R12A, 103252205 [PPP1C]) (phosphorylation)
PPP1CA group -> 103255576 [MYL12] group (103255576 [MYL12], 103267542 [MYL12], 103275165 [MYL12], 103277366 [MYL12], 103277367 [MYL12]) (dephosphorylation)
STIM1 -> ORAI1 (indirect effect)
ADP -> P2RY1; P2RY12
P2RY1 -> 103258399 [GNAQ]
103258399 [GNAQ] -> PLCB1 group (PLCB1, PLCB4, PLCB2, PLCB3)
PLCB1 group -> D-myo-Inositol 1,4,5-trisphosphate; Diacylglycerol
D-myo-Inositol 1,4,5-trisphosphate -> ITPR2/ITPR3/103256992 [ITPR1]
Diacylglycerol -> PRKCZ/PRKCI; RASGRP1/RASGRP2
RASGRP1/RASGRP2 -> RAP1A group (RAP1A, 103250369 [RAP1B], 103253054 [RAP1B], 103253055 [RAP1B], 103268438 [RAP1B])
RASGRP1/RASGRP2 -> PLA2G4B group (PLA2G4B, PLA2G4A, PLA2G4C, PLA2G4F, PLA2G4D, 103249868 [PLA2G4]) (indirect effect)
RAP1A group -> APBB1IP
APBB1IP -> TLN1/103250582 [TLN]
TLN1/103250582 [TLN] -> ITGA2B
ITGA2B -> GNA13
ITGA2B --- FGA/FGB/FGG
GNA13 -> SRC
SRC -> ARHGAP35 (phosphorylation)
SRC -> FCGR2A
ARHGAP35 -| RHOA/103253660 [RHOA]
FCGR2A -> SYK
SYK -> PLCG2
PLCG2 -> D-myo-Inositol 1,4,5-trisphosphate; Diacylglycerol
PLA2G4B group -> Arachidonate
PRKCZ/PRKCI -> RAP1A group
P2RY12 -> GNAI2/GNAI3/GNAI1
GNAI2/GNAI3/GNAI1 -> PIK3CG/PIK3R6/PIK3R5
GNAI2/GNAI3/GNAI1 -| ADCY2 group (ADCY2, ADCY3, ADCY4, ADCY5, ADCY6, ADCY7, ADCY8, ADCY9)
ADCY2 group -> 3',5'-Cyclic AMP
3',5'-Cyclic AMP -| ITPR2/ITPR3/103256992 [ITPR1]
3',5'-Cyclic AMP -> PRKACB/PRKACA
PRKACB/PRKACA -> VASP (phosphorylation)
VASP -> ACTG1 group (ACTG1, 103252825 [ACTB_G1], 103258260 [ACTB_G1], 103263822 [ACTB_G1])
ACTG1 group -> ITGA2B
Calcium cation -> MYLK4/MYLK3/MYLK2; RASGRP1/RASGRP2
MYLK4/MYLK3/MYLK2 -> 103255576 [MYL12] group (phosphorylation)
103250537 [FERMT3] -> ITGA2B
COL1A1/COL1A2/COL3A1 -> GP6; ITGA2/ITGB1
GP6 --- LYN; FYN; FCER1G
FCER1G --- SYK
FCER1G -> PIK3CD group (PIK3CD, PIK3CA, PIK3CB, PIK3R1, PIK3R3)
PIK3CD group -> the complex of LCP2 + BTK + PLCG2; AKT1/AKT2/103254239 [AKT] (indirect effect)
AKT1/AKT2/103254239 [AKT] -> NOS3 (phosphorylation)
NOS3 -> Nitric oxide
Nitric oxide -> GUCY1A1 group (GUCY1A1, GUCY1B1, 103250785 [GUCY1A], 103268507 [GUCY1B])
GUCY1A1 group -> 3',5'-Cyclic GMP
3',5'-Cyclic GMP -> PRKG2/103275000 [PRKG1]
PRKG2/103275000 [PRKG1] -> MAPK11 group (MAPK11, MAPK12, MAPK14, MAPK13)
MAPK11 group -> MAPK1/MAPK3
MAPK1/MAPK3 -> PLA2G4B group (indirect effect)
FYN -> FCER1G (phosphorylation)
LYN -> FCER1G (phosphorylation)
ITGA2/ITGB1 -> PIK3CD group
Prostaglandin I2 -> PTGIR
PTGIR -> 103251768 [GNAS]/103255823 [GNAS]
103251768 [GNAS]/103255823 [GNAS] -> ADCY2 group
Phosphatidylinositol-3,4,5-trisphosphate -> RASGRP1/RASGRP2; AKT1/AKT2/103254239 [AKT]
ADAMTS13 -| VWF
VWF -> the complex of GP1BA + GP9 + GP5
the complex of GP1BA + GP9 + GP5 --- LYN
the complex of GP1BA + GP9 + GP5 -> PIK3CD group
PTGS1 -> Prostaglandin H2; Prostaglandin G2
TBXAS1 -> Thromboxane A2

Genes:
PTGS1 (103259123): prostaglandin G/H synthase 1 isoform X1 [K00509; EC 1.14.99.1]
MYLK4 (103256318): myosin light chain kinase family member 4 [K00907; EC 2.7.11.18]
MYLK3 (103257292): myosin light chain kinase 3 [K00907; EC 2.7.11.18]
MYLK2 (103258482): myosin light chain kinase 2, skeletal/cardiac muscle [K00907; EC 2.7.11.18]
PIK3CD (103251553): phosphatidylinositol 4,5-bisphosphate 3-kinase catalytic subunit delta isoform isoform X1 [K00922; EC 2.7.1.153]
PIK3CA (103266233): phosphatidylinositol 4,5-bisphosphate 3-kinase catalytic subunit alpha isoform [K00922; EC 2.7.1.153]
PIK3CB (103276054): phosphatidylinositol 4,5-bisphosphate 3-kinase catalytic subunit beta isoform isoform X2 [K00922; EC 2.7.1.153]
F2 (103267776): prothrombin isoform X1 [K01313; EC 3.4.21.5]
TBXAS1 (103250556): thromboxane-A synthase [K01832; EC 5.3.99.5]
PIK3R1 (103262537): phosphatidylinositol 3-kinase regulatory subunit alpha isoform X2 [K02649]
PIK3R3 (103272136): phosphatidylinositol 3-kinase regulatory subunit gamma isoform X2 [K02649]
VWF (103271056): LOW QUALITY PROTEIN: von Willebrand factor [K03900]
FGA (103268042): fibrinogen alpha chain [K03903]
FGB (103268043): fibrinogen beta chain isoform X1 [K03904]
FGG (103268041): fibrinogen gamma chain isoform X1 [K03905]
PTGIR (103250484): prostacyclin receptor [K04263]
P2RY1 (103257099): P2Y purinoceptor 1 [K04270]
P2RY12 (103259815): P2Y purinoceptor 12 [K04298]
PRKACB (103253311): cAMP-dependent protein kinase catalytic subunit beta isoform X2 [K04345; EC 2.7.11.11]
PRKACA (103266092): cAMP-dependent protein kinase catalytic subunit alpha [K04345; EC 2.7.11.11]
RASGRP1 (103266803): RAS guanyl-releasing protein 1 [K04350]
RAP1A (103271454): Ras-related protein Rap-1A [K04353]
MAPK1 (103265435): mitogen-activated protein kinase 1 isoform X1 [K04371; EC 2.7.11.24]
MAPK3 (103274188): mitogen-activated protein kinase 3 [K04371; EC 2.7.11.24]
MAPK11 (103249454): mitogen-activated protein kinase 11 [K04441; EC 2.7.11.24]
MAPK12 (103249455): mitogen-activated protein kinase 12 [K04441; EC 2.7.11.24]
MAPK14 (103263391): mitogen-activated protein kinase 14 [K04441; EC 2.7.11.24]
MAPK13 (103263392): mitogen-activated protein kinase 13 [K04441; EC 2.7.11.24]
103254239: RAC-gamma serine/threonine-protein kinase [K04456; EC 2.7.11.1]
AKT1 (103257728): LOW QUALITY PROTEIN: RAC-alpha serine/threonine-protein kinase [K04456; EC 2.7.11.1]
AKT2 (103263958): RAC-beta serine/threonine-protein kinase [K04456; EC 2.7.11.1]
RHOA (103250976): transforming protein RhoA isoform X1 [K04513]
103253660: transforming protein RhoA-like [K04513]
ROCK1 (103272758): rho-associated protein kinase 1 isoform X1 [K04514; EC 2.7.11.39]
GNAI2 (103255466): guanine nucleotide-binding protein G(i) subunit alpha-2 isoform X1 [K04630]
GNAI3 (103263431): guanine nucleotide-binding protein G(k) subunit alpha [K04630]
GNAI1 (103264772): guanine nucleotide-binding protein G(i) subunit alpha-1 [K04630]
103251768: neuroendocrine secretory protein 55 [K04632]
103255823: guanine nucleotide-binding protein G(s) subunit alpha isoform X1 [K04632]
103258399: guanine nucleotide-binding protein G(q) subunit alpha [K04634]
GNA13 (103260636): guanine nucleotide-binding protein subunit alpha-13 [K04639]
103256992: inositol 1,4,5-triphosphate receptor type 1 [K04958]
ITPR2 (103261167): inositol 1,4,5-trisphosphate receptor type 2 [K04959]
ITPR3 (103269243): inositol 1,4,5-trisphosphate receptor type 3 [K04960]
ACTG1 (103250241): actin, cytoplasmic 2 [K05692]
103252825: actin, cytoplasmic 2 [K05692]
103258260: actin-like isoform X1 [K05692]
103263822: actin, cytoplasmic 1-like isoform X1 [K05692]
FYN (103261354): tyrosine-protein kinase Fyn [K05703; EC 2.7.10.2]
SRC (103273857): proto-oncogene tyrosine-protein kinase Src [K05704; EC 2.7.10.2]
ITGB1 (103267282): integrin beta-1 isoform X2 [K05719]
ARHGAP35 (103266429): rho GTPase-activating protein 35 [K05732]
LYN (103259066): tyrosine-protein kinase Lyn isoform X1 [K05854; EC 2.7.10.2]
SYK (103261598): tyrosine-protein kinase SYK isoform X1 [K05855; EC 2.7.10.2]
PLCB1 (103257479): 1-phosphatidylinositol 4,5-bisphosphate phosphodiesterase beta-1 isoform X1 [K05858; EC 3.1.4.11]
PLCB4 (103261218): 1-phosphatidylinositol 4,5-bisphosphate phosphodiesterase beta-4 isoform X1 [K05858; EC 3.1.4.11]
PLCB2 (103272341): 1-phosphatidylinositol 4,5-bisphosphate phosphodiesterase beta-2 [K05858; EC 3.1.4.11]
PLCB3 (103275147): 1-phosphatidylinositol 4,5-bisphosphate phosphodiesterase beta-3 [K05858; EC 3.1.4.11]
PLCG2 (103267377): 1-phosphatidylinositol 4,5-bisphosphate phosphodiesterase gamma-2 [K05859; EC 3.1.4.11]
PRKCI (103255106): protein kinase C iota type [K06069; EC 2.7.11.13]
COL1A1 (103267665): collagen alpha-1(I) chain [K06236]
COL1A2 (103271377): collagen alpha-2(I) chain isoform X1 [K06236]
GP5 (103254217): platelet glycoprotein V [K06260]
GP1BA (103268359): platelet glycoprotein Ib alpha chain [K06261]
GP9 (103268885): platelet glycoprotein IX [K06263]
GP6 (103267505): platelet glycoprotein VI [K06264]
PPP1CA (103250671): serine/threonine-protein phosphatase PP1-alpha catalytic subunit [K06269; EC 3.1.3.16]
PPP1CB (103251817): serine/threonine-protein phosphatase PP1-beta catalytic subunit [K06269; EC 3.1.3.16]
103252205: serine/threonine-protein phosphatase PP1-beta [K06269; EC 3.1.3.16]
PPP1CC (103262486): serine/threonine-protein phosphatase PP1-gamma catalytic subunit isoform X1 [K06269; EC 3.1.3.16]
PPP1R12A (103258562): protein phosphatase 1 regulatory subunit 12A isoform X2 [K06270]
103250582: talin-2 [K06271]
TLN1 (103265467): talin-1 [K06271]
VASP (103268828): vasodilator-stimulated phosphoprotein [K06274]
FCGR2A (103256413): low affinity immunoglobulin gamma Fc region receptor II-a isoform X2 [K06472]
ITGA2B (103272352): integrin alpha-IIb [K06476]
ITGA2 (103272895): LOW QUALITY PROTEIN: integrin alpha-2 [K06481]
LCP2 (103263428): lymphocyte cytosolic protein 2 [K07361]
BTK (103254974): tyrosine-protein kinase BTK isoform X1 [K07370; EC 2.7.10.2]
103275000: cGMP-dependent protein kinase 1 [K07376; EC 2.7.11.12]
ARHGEF12 (103261835): rho guanine nucleotide exchange factor 12 [K07532]
103250369: ras-related protein Rap-1b isoform X1 [K07836]
103253054: ras-related protein Rap-1b isoform X1 [K07836]
103253055: ras-related protein Rap-1b isoform X1 [K07836]
103268438: ras-related protein Rap-1b-like protein [K07836]
FCER1G (103260253): high affinity immunoglobulin epsilon receptor subunit gamma [K07983]
ADCY2 (103252919): adenylate cyclase type 2 [K08042; EC 4.6.1.1]
ADCY3 (103262642): adenylate cyclase type 3 [K08043; EC 4.6.1.1]
ADCY4 (103272228): adenylate cyclase type 4 [K08044; EC 4.6.1.1]
ADCY5 (103254816): adenylate cyclase type 5 [K08045; EC 4.6.1.1]
ADCY6 (103273462): adenylate cyclase type 6 [K08046; EC 4.6.1.1]
ADCY7 (103259338): adenylate cyclase type 7 [K08047; EC 4.6.1.1]
ADCY8 (103267869): adenylate cyclase type 8 [K08048; EC 4.6.1.1]
ADCY9 (103273680): adenylate cyclase type 9 [K08049; EC 4.6.1.1]
SNAP23 (103261753): synaptosomal-associated protein 23 [K08508]
VAMP8 (103250134): vesicle-associated membrane protein 8 [K08512]
ADAMTS13 (103273391): LOW QUALITY PROTEIN: A disintegrin and metalloproteinase with thrombospondin motifs 13 [K08627; EC 3.4.24.87]
103250785: guanylate cyclase soluble subunit alpha-2-like [K12318; EC 4.6.1.2]
GUCY1A1 (103253703): guanylate cyclase soluble subunit alpha-3 isoform X1 [K12318; EC 4.6.1.2]
GUCY1B1 (103253702): guanylate cyclase soluble subunit beta-1 isoform X1 [K12319; EC 4.6.1.2]
103268507: guanylate cyclase soluble subunit beta-2 [K12319; EC 4.6.1.2]
ARHGEF1 (103273601): rho guanine nucleotide exchange factor 1 [K12330]
RASGRP2 (103256290): RAS guanyl-releasing protein 2 [K12361]
103255576: myosin regulatory light chain 12B-like isoform X1 [K12757]
103267542: LOW QUALITY PROTEIN: myosin regulatory light chain, striated muscle, 25 kDa isoform-like [K12757]
103275165: myosin regulatory light chain RLC-A-like [K12757]
103277366: myosin regulatory light polypeptide 9 isoform X2 [K12757]
103277367: myosin regulatory light chain 12B [K12757]
NOS3 (103275280): nitric oxide synthase, endothelial isoform X1 [K13242; EC 1.14.13.39]
ORAI1 (103275064): calcium release-activated calcium channel protein 1 isoform X2 [K16056]
STIM1 (103276648): stromal interaction molecule 1 [K16059]
PLA2G4B (103249839): cytosolic phospholipase A2 beta [K16342; EC 3.1.1.4]
103249868: cytosolic phospholipase A2 epsilon [K16342; EC 3.1.1.4]
PLA2G4A (103254437): cytosolic phospholipase A2 [K16342; EC 3.1.1.4]
PLA2G4C (103256271): cytosolic phospholipase A2 gamma [K16342; EC 3.1.1.4]
PLA2G4F (103261862): cytosolic phospholipase A2 zeta [K16342; EC 3.1.1.4]
PLA2G4D (103261901): cytosolic phospholipase A2 delta [K16342; EC 3.1.1.4]
103250537: fermitin family homolog 3-like [K17084]
ROCK2 (103267985): rho-associated protein kinase 2 isoform X1 [K17388; EC 2.7.11.39]
APBB1IP (103259504): amyloid beta A4 precursor protein-binding family B member 1-interacting protein [K17704]
PRKCZ (103251445): protein kinase C zeta type [K18952; EC 2.7.11.13]
PRKG2 (103272881): cGMP-dependent protein kinase 2 isoform X1 [K19477; EC 2.7.11.12]
COL3A1 (103264968): collagen type III alpha [K19720]
PIK3CG (103252973): phosphatidylinositol 4,5-bisphosphate 3-kinase catalytic subunit gamma isoform [K21289; EC 2.7.1.153]
PIK3R6 (103263464): phosphoinositide 3-kinase regulatory subunit 6 [K21290]
PIK3R5 (103263465): phosphoinositide 3-kinase regulatory subunit 5 isoform X1 [K21290]

The pathway described above: Platelet activation - Carlito syrichta (Philippine tarsier)
KEGG pathway csyr04611
Class: Organismal Systems > Immune system

Platelets play a key and beneficial role for primary hemostasis on the disruption of the integrity of vessel wall. Platelet adhesion and activation at sites of vascular wall injury is initiated by adhesion to adhesive macromolecules, such as collagen and von Willebrand factor (vWF), or by soluble platelet agonists, such as ADP, thrombin, and thromboxane A2. Different receptors are stimulated by various agonists, almost converging in increasing intracellular Ca2+ concentration that stimulate platelet shape change and granule secretion and ultimately induce the "inside-out" signaling process leading to activation of the ligand-binding function of integrin alpha IIb beta 3. Binding of alpha IIb beta 3 to its ligands, mainly fibrinogen, mediates platelet adhesion and aggregation and triggers "outside-in" signaling, resulting in platelet spreading, additional granule secretion, stabilization of platelet adhesion and aggregation, and clot retraction.
